A KEGG organism pathway
Organism: Acidothermus cellulolyticus (Prokaryotes > Bacteria > Actinomycetota > Acidothermus)
The steps and any description are KEGG's general ones. This genome's genes are matched to them by orthology.

Reaction sequence 1 (genes listed for only part of it)
Step 1: Tetrahydrofolate <=> 5,10-Methylenetetrahydrofolate. 5,10-Methylenetetrahydrofolate + Glycine + H2O <=> Tetrahydrofolate + L-Serine (R00945, EC 2.1.2.1). Catalysed by glycine hydroxymethyltransferase: Acel_1537.
Step 2: 5,10-Methylenetetrahydrofolate <=> 5,10-Methenyltetrahydrofolate. 5,10-Methylenetetrahydrofolate + NADP+ <=> 5,10-Methenyltetrahydrofolate + NADPH (R01220, EC 1.5.1.5). Catalysed by methylenetetrahydrofolate dehydrogenase (NADP+) / methenyltetrahydrofolate cyclohydrolase: Acel_0385.
Step 3: 5,10-Methenyltetrahydrofolate <=> 10-Formyltetrahydrofolate. 5,10-Methenyltetrahydrofolate + H2O <=> 10-Formyltetrahydrofolate + H+ (R01655, EC 3.5.4.9). Catalysed by methylenetetrahydrofolate dehydrogenase (NADP+) / methenyltetrahydrofolate cyclohydrolase: Acel_0385.
Step 4: 10-Formyltetrahydrofolate <=> Tetrahydrofolate. Reaction R00943. No gene is listed for this step.

Reaction sequence 2 (genes listed for only part of it)
Step 1: L-Methionine => S-Adenosyl-L-methionine. Orthophosphate + Diphosphate + S-Adenosyl-L-methionine <=> ATP + L-Methionine + H2O (R00177, EC 2.5.1.6). Catalysed by S-adenosylmethionine synthetase: Acel_1290.
Step 2: S-Adenosyl-L-methionine => S-Adenosyl-L-homocysteine. Reaction R04858. No gene is listed for this step.
Step 3: S-Adenosyl-L-homocysteine => L-Homocysteine. S-Adenosyl-L-homocysteine + H2O <=> Adenosine + L-Homocysteine (R00192, EC 3.13.2.1). Catalysed by adenosylhomocysteinase: Acel_0468.
Step 4: L-Serine + L-Homocysteine => L-Cystathionine. Reaction R01290. No gene is listed for this step.

Further reactions
  L-Cystathionine => L-Cysteine. L-Cystathionine + H2O <=> L-Cysteine + Ammonia + 2-Oxobutanoate (R01001, EC 4.4.1.1). Catalysed by cystathionine gamma-lyase: Acel_1425.
  Betaine aldehyde => Betaine. Betaine aldehyde + NAD+ + H2O <=> Betaine + NADH + 2 H+ (R02565, EC 1.2.1.8). Catalysed by betaine-aldehyde dehydrogenase: Acel_1092, Acel_1285.
  Betaine aldehyde => Betaine. Betaine aldehyde + NADP+ + H2O <=> Betaine + NADPH + 2 H+ (R02566, EC 1.2.1.8). Catalysed by betaine-aldehyde dehydrogenase: Acel_1092, Acel_1285.
  5-Methyltetrahydrofolate <=> Tetrahydrofolate. 5-Methyltetrahydrofolate + L-Homocysteine <=> Tetrahydrofolate + L-Methionine (R00946, EC 2.1.1.13). Catalysed by 5-methyltetrahydrofolate--homocysteine methyltransferase: Acel_1174.
  Tetrahydrofolate <=> 5,10-Methylenetetrahydrofolate. [Protein]-S8-aminomethyldihydrolipoyllysine + Tetrahydrofolate <=> Dihydrolipoylprotein + 5,10-Methylenetetrahydrofolate + Ammonia (R04125, EC 2.1.2.10). Catalysed by glycine cleavage system T protein (aminomethyltransferase): Acel_1847.
  5,10-Methylenetetrahydrofolate <=> Tetrahydrofolate. 5,10-Methylenetetrahydrofolate + dUMP + NADPH + H+ <=> Tetrahydrofolate + dTMP + NADP+ (R06613, EC 2.1.1.148). Catalysed by thymidylate synthase (FAD): Acel_1504.
  5,10-Methylenetetrahydrofolate => 5-Methyltetrahydrofolate. 5-Methyltetrahydrofolate + NAD+ <=> 5,10-Methylenetetrahydrofolate + NADH + H+ (R07168, EC 1.5.1.54). Catalysed by methylenetetrahydrofolate reductase (NADH): Acel_0991.
  5,10-Methenyltetrahydrofolate => Folinic acid. Folinic acid <=> 5,10-Methenyltetrahydrofolate + H2O (R02300, EC 2.1.2.10). Catalysed by glycine cleavage system T protein (aminomethyltransferase): Acel_1847.
  Folinic acid => 5,10-Methenyltetrahydrofolate. ATP + Folinic acid + H+ <=> ADP + Orthophosphate + 5,10-Methenyltetrahydrofolate (R02301, EC 6.3.3.2). Catalysed by 5-formyltetrahydrofolate cyclo-ligase: Acel_0164.
  5,10-Methenyltetrahydrofolate => Tetrahydrofolate. 5'-Phosphoribosylglycinamide + 5,10-Methenyltetrahydrofolate + H2O <=> 5'-Phosphoribosyl-N-formylglycinamide + Tetrahydrofolate (R04326, EC 2.1.2.2). Catalysed by phosphoribosylglycinamide formyltransferase 1: Acel_0383.
  10-Formyltetrahydrofolate => Tetrahydrofolate. 10-Formyltetrahydrofolate + H2O <=> Formate + Tetrahydrofolate (R00944, EC 3.5.1.10). Catalysed by formyltetrahydrofolate deformylase: Acel_0154.
  10-Formyltetrahydrofolate <=> Tetrahydrofolate. 10-Formyltetrahydrofolate + 5'-Phosphoribosylglycinamide <=> Tetrahydrofolate + 5'-Phosphoribosyl-N-formylglycinamide (R04325, EC 2.1.2.2). Catalysed by phosphoribosylglycinamide formyltransferase 1: Acel_0383.
  10-Formyltetrahydrofolate <=> Tetrahydrofolate. 10-Formyltetrahydrofolate + 1-(5'-Phosphoribosyl)-5-amino-4-imidazolecarboxamide <=> Tetrahydrofolate + 1-(5'-Phosphoribosyl)-5-formamido-4-imidazolecarboxamide (R04560, EC 2.1.2.3). Catalysed by phosphoribosylaminoimidazolecarboxamide formyltransferase / IMP cyclohydrolase: Acel_0384.

Other genes on the map
  Acel_1222: glycine dehydrogenase (decarboxylating) alpha subunit / glycine dehydrogenase (decarboxylating) beta subunit [K00281; EC 1.4.4.2]
  Acel_0936: dihydrolipoamide dehydrogenase [K00382; EC 1.8.1.4]
  Acel_1227: glycine cleavage system H protein [K02437]

This pathway is One carbon pool by folate - Acidothermus cellulolyticus.
KEGG pathway ace00670
Class: Metabolism > Metabolism of cofactors and vitamins

Modules complete in this genome
  Glycine cleavage system (M00621)
